A KEGG organism pathway
Organism: Trametes versicolor (Eukaryotes > Fungi > Basidiomycetes > Agaricomycetes)
Genes are placed on KEGG's reference pathway by orthology. The organism may not use every step.
Only part of this genome's gene assignments is listed here.

## Interactions and regulation (reference wiring, genes placed by orthology)
  Key: -> activation, -| inhibition, => induced expression, =| repressed expression, --- binding, -+- dissociation, ..> indirect effect, -/- lost interaction, ... state change.
  4-Aminobutanoate is linked to TRAVEDRAFT_25831 [SLC32A] (relation type not given)
  Glycine is linked to TRAVEDRAFT_25831 [SLC32A] (relation type not given)

## Genes
  TRAVEDRAFT_122476: carotenoid ester lipase precursor [K01049; EC 3.1.1.7]
  TRAVEDRAFT_48030: carotenoid ester lipase precursor [K01049; EC 3.1.1.7]
  TRAVEDRAFT_147078: protein kinase C [K02677; EC 2.7.11.13]
  TRAVEDRAFT_164933: kinase-like protein [K04345; EC 2.7.11.11]
  TRAVEDRAFT_31211: kinase-like protein [K04345; EC 2.7.11.11]
  TRAVEDRAFT_76086: kinase-like protein [K04345; EC 2.7.11.11]
  TRAVEDRAFT_83458: kinase-like protein [K04345; EC 2.7.11.11]
  TRAVEDRAFT_32890: G-protein beta subunit [K04536]
  TRAVEDRAFT_132634: G-protein alpha subunit [K04630]
  TRAVEDRAFT_141528: heterotrimeric G protein alpha subunit B [K04630]
  TRAVEDRAFT_25831: uncharacterized protein [K15015]

The pathway described above: Neuroactive ligand signaling - Trametes versicolor
KEGG pathway tvs04082
Class: Environmental Information Processing > Signaling molecules and interaction
